Protein homeostasis > protein quality control > ribosome-associated chaperone activities
Arabidopsis thaliana, MapMan bin assignment (MapMan store resource 532)

Identifier: 19.1.2
Parent bin: Protein homeostasis > protein quality control
Child terms with annotated genes: Protein homeostasis > protein quality control > ribosome-associated chaperone activities > NAC chaperone heterodimer (7); Protein homeostasis > protein quality control > ribosome-associated chaperone activities > co-chaperone (Jjj1) (1); Protein homeostasis > protein quality control > ribosome-associated chaperone activities > co-chaperone (ZRF) (2)

Protein homeostasis > protein quality control > ribosome-associated chaperone activities > NAC chaperone heterodimer (7):
NACA5, AT1G73230, AT4G10480, NACA2, BTF3, AT3G12390, NACA3

Protein homeostasis > protein quality control > ribosome-associated chaperone activities > co-chaperone (Jjj1) (1):
- AT1G74250 (DNAJ heat shock N-terminal domain-containing protein)

Protein homeostasis > protein quality control > ribosome-associated chaperone activities > co-chaperone (ZRF) (2):
AT3G11450 AT5G06110
